Pathway: Mismatch repair - Mycoplasmopsis arginini
KEGG pathway marg03430
Organism: Mycoplasmopsis arginini (Prokaryotes > Bacteria > Mycoplasmatota > Mycoplasmopsis)
Genes are placed on KEGG's reference pathway by orthology. The organism may not use every step.
Class: Genetic Information Processing > Replication and repair

[Genes]
uvrD (MARG145_0473): ATP-dependent helicase [K03657; EC 5.6.2.4]
ssb (MARG145_0389): single-strand binding protein [K03111]
dnaE (MARG145_0351): DNA polymerase III alpha subunit [K02337; EC 2.7.7.7]
polC (MARG145_0456): DNA polymerase III polC-type [K03763; EC 2.7.7.7]
dnaN (MARG145_0596): DNA polymerase III beta subunit [K02338; EC 2.7.7.7]
dnaX (MARG145_0695): DNA polymerase III gamma and tau subunit [K02343; EC 2.7.7.7]
holA (MARG145_0094): DNA polymerase III delta subunit [K02340; EC 2.7.7.7]
holB (MARG145_0702): DNA polymerase III delta' subunit [K02341; EC 2.7.7.7]
lig (MARG145_0090): NAD(+)-dependent DNA ligase [K01972; EC 6.5.1.2]
